Organism: Oryza alta
Source: MapMan bin assignment (PLAZA 5.0)

Genes assigned to this bin (2):
- GWHGAZTO016754
- GWHGAZTO068495

MapMan bin: Amino acid metabolism > degradation > arginine > urease accessory protein activities > urease accessory protein (ureD)
Identifier: 4.2.1.3.1
Parent bin: Amino acid metabolism > degradation > arginine > urease accessory protein activities
